N(7)-methylguanine-tRNA biosynthesis in Nocardioides marmorisolisilvae

Class: tRNA modification. Proteins placed by automatic annotation (unreviewed entries).

Member: tRNA (guanine(46)-N(7))-methyltransferase (EC 2.1.1.33). Genes: trmB (EFL95_01235, A0A3N0E0U4)
  guanosine(46) in tRNA + S-adenosyl-L-methionine = N(7)-methylguanosine(46) in tRNA + S-adenosyl-L-homocysteine [RHEA:42708]
